pyruvate fermentation to ethanol II

Organism: Ostreococcus lucimarinus
Source: OlucimarinusCyc enzyme list, placed on PMN pathways by enzyme name (computationally predicted pathway/genome database)

Reaction steps:
1. H+ + pyruvate => acetaldehyde + CO2 (EC 4.1.1.1; RXN-6161)
   no enzyme is linked to this step in the database
2. acetaldehyde + NADH + H+ <=> ethanol + NAD+ (EC 1.1.1.1; ALCOHOL-DEHYDROG-RXN)
   enzyme: alcohol dehydrogenase, encoded by GWEUK.14.216.1, EUGENE.1400010129, FGENESH1_PG.C_CHR_50311

Genes (3): GWEUK.14.216.1, EUGENE.1400010129, FGENESH1_PG.C_CHR_50311

Identifier: PWY-5486
Synonyms: pyruvic acid fermentation to ethanol II
Pathway class: Pyruvate Fermentation to Ethanol
Linked pathways: pyruvate -> chitin deacetylation
Evidence in the reference record: computational

Summary (from the reference record of this pathway):
Plants need to be able to survive under low oxygen conditions, for example, during flooding. In order to be able to maintain glycolysis under these conditions, they need to regenerate NAD+ through fermentation. There is evidence for the presence of the two enzymes required for the conversion of pyruvate to ethanol via an acetaldehyde intermediate in Arabidopsis [PMID 12857811]. In general, this is a common natural pathway that is also used for the generation of alcoholic beverages and breads. The enzyme pyruvate decarboxylase (PDC) catalyzes the key step of this pathway. This enzyme is common in higher plants and fungi, but is rare in prokaryotes, and completely absent in animals[PMID 9655927]. The only prokaryotes in which PDC activity has been confirmed (as of 2007) are Zymomonas mobilis, Sarcina ventriculi, Clostridium botulinum, Acetobacter species and Erwinia amylovora. While the pathway in mostly known for its occurence in yeast, it is also common in higher plants upon conditions of oxygen deprivation caused by flooding (see sucrose degradation II (sucrose synthase)). General Background This pathway describes a fermentation of pyruvate to ethanol, a common natural pathway that is also used for the generation of alcoholic beverages and breads. The enzyme ENZRXN-12106 (PDC) catalyzes the key step of this pathway. This enzyme is common in higher plants and fungi, but is rare in prokaryotes, and completely absent in animals [PMID 9655927]. The only prokaryotes in which PDC activity has been confirmed (as of 2007) are Zymomonas mobilis, Clostridium ventriculi, Clostridium botulinum, Acetobacter species and Erwinia amylovora. While the pathway in mostly known for its occurence in yeast, it is also common in higher plants upon conditions of oxygen deprivation caused by flooding (see sucrose degradation II (sucrose synthase)).
